A KEGG organism pathway
Organism: Pelotomaculum thermopropionicum (Prokaryotes > Bacteria > Clostridia > Pelotomaculum)
Projected from a reference pathway through KEGG orthologs, so not all of it need apply to this organism.

## Genes
* DnaE (PTH_2220): DNA polymerase III, alpha subunit [K02337; EC 2.7.7.7]
* XerD (PTH_0051): DNA polymerase III, gamma/tau subunits [K02343; EC 2.7.7.7]
* DnaX (PTH_0063): DNA polymerase III, gamma/tau subunits [K02341; EC 2.7.7.7]
* HolA (PTH_0867): DNA polymerase III, delta subunit [K02340; EC 2.7.7.7]
* DnaN (PTH_0002): DNA polymerase sliding clamp subunit [K02338; EC 2.7.7.7]
* DnaB (PTH_2165): replicative DNA helicase [K02314; EC 5.6.2.3]
* PTH_2506: hypothetical protein [K02314; EC 5.6.2.3]
* DnaB (PTH_2885): replicative DNA helicase [K02314; EC 5.6.2.3]
* DnaG (PTH_0906): DNA primase [K02316; EC 2.7.7.101]
* Ssb (PTH_2891): single-stranded DNA-binding protein [K03111]
* RnhA (PTH_2601): ribonuclease HI [K03469; EC 3.1.26.4]
* RnhB (PTH_1708): ribonuclease HII [K03470; EC 3.1.26.4]
* PolA (PTH_1976): DNA polymerase I - 3'-5' exonuclease and polymerase domains [K02335; EC 2.7.7.7]
* Lig (PTH_2527): NAD-dependent DNA ligase [K01972; EC 6.5.1.2]

Name of this pathway: DNA replication - Pelotomaculum thermopropionicum
KEGG pathway pth03030
Class: Genetic Information Processing > Replication and repair
